A KEGG organism pathway
Organism: Paramisgurnus dabryanus (large-scale loach) (Eukaryotes > Animals > Fishes > Cypriniformes)
The steps and any description are KEGG's general ones. This genome's genes are matched to them by orthology.

Reaction sequence 1
Step 1: Dolichyl phosphate D-mannose + [Protein]-L-serine => (Man)1 (Ser/Thr)1. Dolichyl phosphate D-mannose + [Protein]-L-serine <=> Dolichyl phosphate + G13027 (R07620, EC 2.4.1.109). Catalysed by dolichyl-phosphate-mannose-protein mannosyltransferase: pomt1 (135774123), pomt2 (135778021).
Step 2: (Man)1 (Ser/Thr)1 => (GlcNAc)1 (Man)1 (Ser/Thr)1. UDP-N-acetyl-D-glucosamine + G13027 <=> UDP + G13087 (R11407, EC 2.4.1.312). Catalysed by protein O-mannose beta-1,4-N-acetylglucosaminyltransferase: pomgnt2 (135728120).
Step 3: (GlcNAc)1 (Man)1 (Ser/Thr)1 => O-mannose core M3. G13087 + UDP-N-acetyl-D-galactosamine <=> O-mannose core M3 + UDP (R12292, EC 2.4.1.313). Catalysed by beta-1,3-N-acetylgalactosaminyltransferase 2: b3galnt2 (135786710).
Step 4: O-mannose core M3 => Phospho-core M3. O-mannose core M3 + ATP <=> Phospho-core M3 + ADP (R12293, EC 2.7.1.183). Catalysed by glycoprotein-mannosyl O6-kinase: pomk (135787272).
Step 5: New starting compound: CTP + D-Ribitol 5-phosphate => CDP-ribitol. CTP + D-Ribitol 5-phosphate <=> Diphosphate + CDP-ribitol (R02921, EC 2.7.7.40). Catalysed by D-ribitol-5-phosphate cytidylyltransferase: crppa (135770864).
Step 6: CDP-ribitol + Phospho-core M3 => (GalNAc)1 (GlcNAc)1 (Man)1 (Rib-ol)1 (P)2 (Ser/Thr)1. Phospho-core M3 + CDP-ribitol <=> G13093 + CMP (R12294, EC 2.7.8.-). Catalysed by fukutin: fktn (135774170).
Step 7: (GalNAc)1 (GlcNAc)1 (Man)1 (Rib-ol)1 (P)2 (Ser/Thr)1 => (GalNAc)1 (GlcNAc)1 (Man)1 (Rib-ol)2 (P)3 (Ser/Thr)1. G13093 + CDP-ribitol <=> G13094 + CMP (R12295, EC 2.7.8.-). Catalysed by fukutin-related protein: fkrp (135771366).
Step 8: (GalNAc)1 (GlcNAc)1 (Man)1 (Rib-ol)2 (P)3 (Ser/Thr)1 => (GalNAc)1 (GlcNAc)1 (Man)1 (Rib-ol)2 (Xyl)1 (P)3 (Ser/Thr)1. UDP-D-xylose + G13094 <=> UDP + G13095 (R12244, EC 2.4.2.61). Catalysed by alpha-dystroglycan beta1,4-xylosyltransferase: rxylt1 (135769459).
Step 9: (GalNAc)1 (GlcNAc)1 (Man)1 (Rib-ol)2 (Xyl)1 (P)3 (Ser/Thr)1 => (GalNAc)1 (GlcA)1 (GlcNAc)1 (Man)1 (Rib-ol)2 (Xyl)1 (P)3 (Ser/Thr)1. G13095 + UDP-D-glucuronate <=> G13096 + UDP (R12296, EC 2.4.1.-). Catalysed by beta-1,4-glucuronyltransferase 1: b4gat1 (135783616).
Step 10: (GalNAc)1 (GlcA)1 (GlcNAc)1 (Man)1 (Rib-ol)2 (Xyl)1 (P)3 (Ser/Thr)1 => (GalNAc)1 (GlcA)1 (GlcNAc)1 (Man)1 (Rib-ol)2 (Xyl)2 (P)3 (Ser/Thr)1. G13096 + UDP-D-xylose <=> G13097 + UDP (R12297, EC 2.4.2.-). Catalysed by glycosyltransferase-like protein LARGE: large2 (135773321), large1 (135779344).
Step 11: (GalNAc)1 (GlcA)1 (GlcNAc)1 (Man)1 (Rib-ol)2 (Xyl)2 (P)3 (Ser/Thr)1 => (GalNAc)1 (GlcA)2 (GlcNAc)1 (Man)1 (Rib-ol)2 (Xyl)2 (P)3 (Ser/Thr)1. G13097 + UDP-D-glucuronate <=> G13098 + UDP (R12298, EC 2.4.1.-). Catalysed by glycosyltransferase-like protein LARGE: large2, large1.

Further reactions
  (Man)1 (Ser/Thr)1 => (GlcNAc)1 (Man)1 (Ser/Thr)1. UDP-N-acetyl-D-glucosamine + G13027 <=> UDP + G13026 (R07619, EC 2.4.1.-). Catalysed by beta-1,2-N-acetylglucosaminyltransferase: pomgnt1 (135746139).
  (GlcNAc)1 (Man)1 (Ser/Thr)1 => (GlcNAc)2 (Man)1 (Ser/Thr)1. UDP-N-acetyl-D-glucosamine + G13026 <=> UDP + G13028 (R07621, EC 2.4.1.-). Catalysed by mannosyl alpha-1,6-glycoprotein beta-1,6-N-acetyl-glucosaminyltransferase, isozyme B: mgat5b (135750358).

Other genes on the map
  b3gat1b (135743420): galactosylgalactosylxylosylprotein 3-beta-glucuronosyltransferase 1 [K00735; EC 2.4.1.135]
  b3gat1a (135773449): galactosylgalactosylxylosylprotein 3-beta-glucuronosyltransferase 1 [K00735; EC 2.4.1.135]
  st3gal3b (135766661): N-acetyllactosaminide alpha-2,3-sialyltransferase (sialyltransferase 6) [K00781; EC 2.4.3.6]
  st3gal3a (135783204): N-acetyllactosaminide alpha-2,3-sialyltransferase (sialyltransferase 6) [K00781; EC 2.4.3.6]
  135727351: 4-galactosyl-N-acetylglucosaminide 3-alpha-L-fucosyltransferase 9-like [K03663; EC 2.4.1.152]
  135729973: 4-galactosyl-N-acetylglucosaminide 3-alpha-L-fucosyltransferase 9-like [K03663; EC 2.4.1.152]
  b4galt1l (135719338): (RefSeq) beta-1,4-galactosyltransferase 1 [K07966; EC 2.4.1.22, 2.4.1.90, 2.4.1.38, 2.4.1.-]
  b4galt1 (135735820): (RefSeq) beta-1,4-galactosyltransferase 1 [K07966; EC 2.4.1.22, 2.4.1.90, 2.4.1.38, 2.4.1.-]
  b4galt2 (135767011): beta-1,4-galactosyltransferase 2 [K07967; EC 2.4.1.22, 2.4.1.90, 2.4.1.38, 2.4.1.-]
  b4galt3 (135775623): beta-1,4-galactosyltransferase 3 [K07968; EC 2.4.1.90, 2.4.1.38, 2.4.1.-]
  135789042: beta-1,4-galactosyltransferase 3 [K07968; EC 2.4.1.90, 2.4.1.38, 2.4.1.-]
  b3gat2 (135786989): galactosylgalactosylxylosylprotein 3-beta-glucuronosyltransferase 2 [K10157; EC 2.4.1.135]

Name of this pathway: Mannose type O-glycan biosynthesis - Paramisgurnus dabryanus (large-scale loach)
KEGG pathway pdab00515
Class: Metabolism > Glycan biosynthesis and metabolism

Biosynthesis of mammalian O-mannosyl glycans is initiated by the transfer of mannose from mannose-P-Dol to serine or threonine residue, followed by extensions with N-acetylglucosamine (GlcNAc) and galactose (Gal) to generate core M1, M2 and M3 glycans. Core M1 and M2 glycans can then be further attached by fucose residues, sialic acid terminals and sulfatded glucuroinc acid terminals. Core M3 glycan is involved in the synthesis of alpha-dystroglycan, a heavily glycosylated protein found in muscle and brain tissues. Core M3 glycan contains a tandem repeat of ribitol 5-phosphate (Rbo5P) and -alpha3-GlcA-beta3-Xyl- repeating structures. Defects of genes encoding core glycans and modified core M3 glycans are associated with various congenital diseases, such as muscular dystrophies caused by reduced O-mannosylation of alpha-dystroglycan in skeletal muscles.

Modules complete in this genome
  O-glycan biosynthesis, mannose type (core M3) (M00872)
